L-histidine biosynthesis in Roseovarius indicus

Class: Amino-acid biosynthesis. Proteins placed by automatic annotation (unreviewed entries).

Sub-pathway: L-histidine from 5-phospho-alpha-D-ribose 1-diphosphate
Step 1 of 9: ATP phosphoribosyltransferase (EC 2.4.2.17). Genes: XM52_03475 (A0A0T5PCW4)
  1-(5-phospho-beta-D-ribosyl)-ATP + diphosphate = 5-phospho-alpha-D-ribose 1-diphosphate + ATP [RHEA:18473]
Step 2 of 9: phosphoribosyl-ATP diphosphatase (EC 3.6.1.31). Genes: hisE (XM52_04250, A0A0T5PCI3)
  1-(5-phospho-beta-D-ribosyl)-ATP + H2O = 1-(5-phospho-beta-D-ribosyl)-5'-AMP + diphosphate + H(+) [RHEA:22828]
Step 3 of 9: phosphoribosyl-AMP cyclohydrolase (EC 3.5.4.19); phosphoribosyl-ATP diphosphatase (EC 3.6.1.31). Genes: hisI (XM52_09130, A0A0T5PAZ9)
  1-(5-phospho-beta-D-ribosyl)-5'-AMP + H2O = 1-(5-phospho-beta-D-ribosyl)-5-[(5-phospho-beta-D-ribosylamino)methylideneamino]imidazole-4-carboxamide [RHEA:20049]
  1-(5-phospho-beta-D-ribosyl)-ATP + H2O = 1-(5-phospho-beta-D-ribosyl)-5'-AMP + diphosphate + H(+) [RHEA:22828]
Step 4 of 9: 1-(5-phosphoribosyl)-5-[(5-phosphoribosylamino)methylideneamino]imidazole-4-carboxamide isomerase (EC 5.3.1.16). Genes: hisA (XM52_21150, A0A0T5P423), hisA (XM52_12065, A0A0T5P985)
  1-(5-phospho-beta-D-ribosyl)-5-[(5-phospho-beta-D-ribosylamino)methylideneamino]imidazole-4-carboxamide = 5-[(5-phospho-1-deoxy-D-ribulos-1-ylimino)methylamino]-1-(5-phospho-beta-D-ribosyl)imidazole-4-carboxamide [RHEA:15469]
Step 5 of 9: imidazole glycerol-phosphate synthase (EC 4.3.2.10). Genes: hisF (XM52_04245, A0A0T5PD75)
  5-[(5-phospho-1-deoxy-D-ribulos-1-ylimino)methylamino]-1-(5-phospho-beta-D-ribosyl)imidazole-4-carboxamide + L-glutamine = D-erythro-1-(imidazol-4-yl)glycerol 3-phosphate + 5-amino-1-(5-phospho-beta-D-ribosyl)imidazole-4-carboxamide + L-glutamate + H(+) [RHEA:24793]
Step 5 of 9: imidazole glycerol-phosphate synthase (EC 4.3.2.10); glutaminase (EC 3.5.1.2). Genes: hisH (XM52_12055, A0A0T5PA52)
  5-[(5-phospho-1-deoxy-D-ribulos-1-ylimino)methylamino]-1-(5-phospho-beta-D-ribosyl)imidazole-4-carboxamide + L-glutamine = D-erythro-1-(imidazol-4-yl)glycerol 3-phosphate + 5-amino-1-(5-phospho-beta-D-ribosyl)imidazole-4-carboxamide + L-glutamate + H(+) [RHEA:24793]
  L-glutamine + H2O = L-glutamate + NH4(+) [RHEA:15889]
Step 6 of 9: imidazoleglycerol-phosphate dehydratase (EC 4.2.1.19). Genes: hisB (XM52_12050, A0A0T5P9F4)
  D-erythro-1-(imidazol-4-yl)glycerol 3-phosphate = 3-(imidazol-4-yl)-2-oxopropyl phosphate + H2O [RHEA:11040]
Step 7 of 9: histidinol-phosphate transaminase (EC 2.6.1.9). Genes: hisC (XM52_16900, A0A0T5P669)
  L-histidinol phosphate + 2-oxoglutarate = 3-(imidazol-4-yl)-2-oxopropyl phosphate + L-glutamate [RHEA:23744]
Step 8 of 9: histidinol-phosphatase (EC 3.1.3.15). Genes: XM52_14320 (A0A0T5P8A2)
  L-histidinol phosphate + H2O = L-histidinol + phosphate [RHEA:14465]
Step 9 of 9: histidinol dehydrogenase (EC 1.1.1.23). Genes: hisD (XM52_25585, A0A0T5P201)
  L-histidinol + 2 NAD(+) + H2O = L-histidine + 2 NADH + 3 H(+) [RHEA:20641]
